Protein ubiquitination in Pomacea canaliculata

Class: Protein modification. Proteins placed by automatic annotation (unreviewed entries).

Member: non-specific serine/threonine protein kinase (EC 2.7.11.1). Genes: C0Q70_14893 (A0A2T7NTB8)
  L-seryl-[protein] + ATP = O-phospho-L-seryl-[protein] + ADP + H(+) [RHEA:17989]
  L-threonyl-[protein] + ATP = O-phospho-L-threonyl-[protein] + ADP + H(+) [RHEA:46608]
Other members. Genes: C0Q70_21355 (A0A2T7NCD6), C0Q70_20027 (A0A2T7NED4), C0Q70_20552 (A0A2T7NFW2), C0Q70_18710 (A0A2T7NHA3), C0Q70_19007 (A0A2T7NI67), C0Q70_19445 (A0A2T7NJC5), C0Q70_18170 (A0A2T7NMF8), C0Q70_15970 (A0A2T7NNH6), C0Q70_16564 (A0A2T7NQ50), C0Q70_17045 (A0A2T7NRG8), C0Q70_14704 (A0A2T7NSU2), C0Q70_15176 (A0A2T7NU57), C0Q70_13171 (A0A2T7NWH1), C0Q70_13170 (A0A2T7NWI0), C0Q70_13213 (A0A2T7NWM6), C0Q70_13840 (A0A2T7NYD4), C0Q70_12100 (A0A2T7P0K2), C0Q70_12101 (A0A2T7P0L8), C0Q70_10956 (A0A2T7P4M7), C0Q70_08615 (A0A2T7P7G1), C0Q70_09000 (A0A2T7P8K0), C0Q70_09517 (A0A2T7PA07), C0Q70_10123 (A0A2T7PBQ9), C0Q70_06603 (A0A2T7PCQ0), C0Q70_06623 (A0A2T7PCR8), C0Q70_07477 (A0A2T7PF65), C0Q70_08176 (A0A2T7PH38), C0Q70_08224 (A0A2T7PH89), C0Q70_08344 (A0A2T7PHL4), C0Q70_04472 (A0A2T7PIH0), C0Q70_04764 (A0A2T7PJA7), C0Q70_04810 (A0A2T7PJE3), C0Q70_06328 (A0A2T7PNV3), C0Q70_02395 (A0A2T7PPT0), C0Q70_02394 (A0A2T7PPT4), C0Q70_02457 (A0A2T7PPY9), C0Q70_02459 (A0A2T7PPZ1), C0Q70_02461 (A0A2T7PQ05), C0Q70_02458 (A0A2T7PQ10), C0Q70_02463 (A0A2T7PQ21), C0Q70_02460 (A0A2T7PQ45), C0Q70_02582 (A0A2T7PQC1), C0Q70_02581 (A0A2T7PQC3), C0Q70_02580 (A0A2T7PQG8), C0Q70_03613 (A0A2T7PTB6), C0Q70_03894 (A0A2T7PTZ7), C0Q70_04107 (A0A2T7PUK6), C0Q70_04109 (A0A2T7PUK9), C0Q70_04093 (A0A2T7PUL1), C0Q70_04092 (A0A2T7PUL4), C0Q70_00173 (A0A2T7PW18), C0Q70_00717 (A0A2T7PXE9), C0Q70_01164 (A0A2T7PYS0)
